glutathione-peroxide redox reactions

Organism: Tarenaya hassleriana
Source: SpiderflowerCyc enzyme list, placed on PMN pathways by enzyme name (computationally predicted pathway/genome database)

Steps:
1. 2 glutathione + hydrogen peroxide => glutathione disulfide + 2 H2O (EC 1.11.1.9; GLUTATHIONE-PEROXIDASE-RXN)
   enzyme: glutathione peroxidase, encoded by LOC104814454, LOC104815195, LOC104815837, LOC104823053, LOC104800901, LOC104802226, LOC104826241, LOC104803642, LOC104803619, LOC104806387, LOC104809390
   follows step 3
2. 2 glutathione + a hydroperoxy-fatty-acyl-[lipid] => glutathione disulfide + a hydroxy-fatty-acyl-[lipid] + H2O (EC 1.11.1.12; 1.11.1.12-RXN)
   enzyme: glutathione peroxidase, encoded by LOC104814454, LOC104815195, LOC104815837, LOC104823053, LOC104800901, LOC104802226, LOC104826241, LOC104803642, LOC104803619, LOC104806387, LOC104809390
   follows step 3
3. glutathione disulfide + NADPH + H+ => 2 glutathione + NADP+ (EC 1.8.1.7; GLUTATHIONE-REDUCT-NADPH-RXN)
   enzyme: glutathione reductase, encoded by LOC104824173, LOC104808719
   follows step 1

Genes (13): LOC104814454, LOC104815195, LOC104815837, LOC104823053, LOC104800901, LOC104802226, LOC104826241, LOC104803642, LOC104803619, LOC104806387, LOC104809390, LOC104824173, LOC104808719

Identifier: PWY-4081
Pathway class: Reductant Biosynthesis
Evidence in the reference record: computational

Summary (from the reference record of this pathway):
General background: Within their life cycle plants are constantly confronted with the production of reactive oxygen species (ROS) generated in several metabolic processes such as photosynthesis and respiration. Plants have developed a sophisticated defense system including non-enzymatic and highly efficient enzymatic mechanisms to be protected from oxidative damage [PMID 11867229]. Thiols such as the main thiol and reductant in plants glutathione are involved in the detoxification of ROS and related stress factors maintaining the redox balance of the cell (see γ-glutamyl cycle). About the pathway: This pathway shows the reduction of various molecules such as peroxides, or protein-disulfides that are formed from two molecules of glutathione (GSH) and are condensed into the oxidized form of glutathione disulfide (GSSG). The Arabidopsis genome contains a small group of 8 genes encoding for glutathione peroxidases (GLX1-8) which have been shown to be expressed in various cell compartments [PMID 14617062] [PMID 17096689]. Amongst those GLX6 has been demonstrated to catalyze the reduction of hydroperoxides of phospholipids, hence acting as a phospholipid hydroperoxide glutathione peroxidase (PHGPX) (EC 1.11.1.12) in both mitochondria and cytosol [PMID 9511228] [PMID 14617062]. The exact molecular function of most of the remaining glutathione peroxidases remain to be experimentally verified, but it has been suggested that those isoenzymes may function to detoxify hydrogen peroxide using thioredoxin instead of glutathione [PMID 17096689]. The back reaction from GSSG to GSH is catalyzed by glutathione reductase. The gene encoding this enzyme has been identified and characterized in Arabidopsis thaliana. Genomic southern analysis indicates that GR exists as a single copy gene in Arabidopsis thaliana.
